Pathway: Aminoacyl-tRNA biosynthesis - Schistosoma haematobium (urinary blood fluke)
KEGG pathway shx00970
Organism: Schistosoma haematobium (urinary blood fluke) (Eukaryotes > Animals > other Protostomes > Flatworms)
The steps and any description are KEGG's general ones. This genome's genes are matched to them by orthology.
Class: Genetic Information Processing > Translation

## Reactions
* L-Tyrosine => L-Tyrosyl-tRNA(Tyr). ATP + L-Tyrosine + tRNA(Tyr) <=> AMP + Diphosphate + L-Tyrosyl-tRNA(Tyr) (R02918, EC 6.1.1.1). Catalysed by tyrosyl-tRNA synthetase: YARS2_1 (MS3_00006390), YARS1_1 (MS3_00009041).
* L-Alanine => L-Alanyl-tRNA. ATP + L-Alanine + tRNA(Ala) <=> AMP + Diphosphate + L-Alanyl-tRNA (R03038, EC 6.1.1.7). Catalysed by alanyl-tRNA synthetase: MS3_00002701, AARS2_1 (MS3_00004029).
* L-Arginine => L-Arginyl-tRNA(Arg). ATP + L-Arginine + tRNA(Arg) <=> AMP + Diphosphate + L-Arginyl-tRNA(Arg) (R03646, EC 6.1.1.19). Catalysed by arginyl-tRNA synthetase: RARS1_1 (MS3_00006083).
* L-Asparagine => L-Asparaginyl-tRNA(Asn). ATP + L-Asparagine + tRNA(Asn) <=> AMP + Diphosphate + L-Asparaginyl-tRNA(Asn) (R03648, EC 6.1.1.22). Catalysed by asparaginyl-tRNA synthetase: MS3_00009590.
* L-Histidine => L-Histidyl-tRNA(His). ATP + L-Histidine + tRNA(His) <=> AMP + Diphosphate + L-Histidyl-tRNA(His) (R03655, EC 6.1.1.21). Catalysed by histidyl-tRNA synthetase: MS3_00005533.
* L-Isoleucine => L-Isoleucyl-tRNA(Ile). ATP + L-Isoleucine + tRNA(Ile) <=> AMP + Diphosphate + L-Isoleucyl-tRNA(Ile) (R03656, EC 6.1.1.5). Catalysed by isoleucyl-tRNA synthetase: IARS2_1 (MS3_00006432), IARS1_1 (MS3_00009608).
* L-Leucine => L-Leucyl-tRNA. ATP + L-Leucine + tRNA(Leu) <=> AMP + Diphosphate + L-Leucyl-tRNA (R03657, EC 6.1.1.4). Catalysed by leucyl-tRNA synthetase: LARS2_1 (MS3_00006004).
* L-Lysine => L-Lysyl-tRNA. ATP + L-Lysine + tRNA(Lys) <=> AMP + Diphosphate + L-Lysyl-tRNA (R03658, EC 6.1.1.6). Catalysed by lysyl-tRNA synthetase, class II: KARS1_1 (MS3_00002729).
* L-Methionine => L-Methionyl-tRNA. ATP + L-Methionine + tRNA(Met) <=> AMP + Diphosphate + L-Methionyl-tRNA (R03659, EC 6.1.1.10). Catalysed by methionyl-tRNA synthetase: MARS2_1 (MS3_00008445).
* L-Phenylalanine => L-Phenylalanyl-tRNA(Phe). ATP + L-Phenylalanine + tRNA(Phe) <=> AMP + Diphosphate + L-Phenylalanyl-tRNA(Phe) (R03660, EC 6.1.1.20). Catalysed by phenylalanyl-tRNA synthetase alpha chain: FARS2_1 (MS3_00008575).
* L-Proline => L-Prolyl-tRNA(Pro). ATP + L-Proline + tRNA(Pro) <=> AMP + Diphosphate + L-Prolyl-tRNA(Pro) (R03661, EC 6.1.1.15). Catalysed by prolyl-tRNA synthetase: PARS2_1 (MS3_00003765); bifunctional glutamyl/prolyl-tRNA synthetase: EPRS1_1 (MS3_00008645).
* L-Serine => L-Seryl-tRNA(Ser). ATP + L-Serine + tRNA(Ser) <=> AMP + Diphosphate + L-Seryl-tRNA(Ser) (R03662, EC 6.1.1.11). Catalysed by seryl-tRNA synthetase: SARS1 (MS3_00010919).
* L-Tryptophan => L-Tryptophanyl-tRNA(Trp). ATP + L-Tryptophan + tRNA(Trp) <=> AMP + Diphosphate + L-Tryptophanyl-tRNA(Trp) (R03664, EC 6.1.1.2). Catalysed by tryptophanyl-tRNA synthetase: WARS1_1 (MS3_00006749).
* L-Valine => L-Valyl-tRNA(Val). ATP + L-Valine + tRNA(Val) <=> AMP + Diphosphate + L-Valyl-tRNA(Val) (R03665, EC 6.1.1.9). Catalysed by valyl-tRNA synthetase: TWN2_1 (MS3_00004317), VARS1_1 (MS3_00009746).
* L-Aspartate => L-Aspartyl-tRNA(Asp). tRNA(Asp) + L-Aspartate + ATP <=> L-Aspartyl-tRNA(Asp) + Diphosphate + AMP (R05577, EC 6.1.1.12). Catalysed by aspartyl-tRNA synthetase: DARS1_1 (MS3_00007600).
* L-Glutamate => L-Glutamyl-tRNA(Glu). tRNA(Glu) + L-Glutamate + ATP <=> L-Glutamyl-tRNA(Glu) + Diphosphate + AMP (R05578, EC 6.1.1.17). Catalysed by glutamyl-tRNA synthetase: EARS2 (MS3_00006519); bifunctional glutamyl/prolyl-tRNA synthetase: EPRS1_1.
* L-Serine => L-Seryl-tRNA(Sec). ATP + L-Serine + tRNA(Sec) <=> AMP + Diphosphate + L-Seryl-tRNA(Sec) (R08218, EC 6.1.1.11). Catalysed by seryl-tRNA synthetase: SARS1.
* L-Seryl-tRNA(Sec) => O-Phosphoseryl-tRNA(Sec). L-Seryl-tRNA(Sec) + ATP <=> O-Phosphoseryl-tRNA(Sec) + ADP (R08223, EC 2.7.1.164). Catalysed by O-phosphoseryl-tRNA(Sec) kinase: MS3_00005148.
* O-Phosphoseryl-tRNA(Sec) => L-Selenocysteinyl-tRNA(Sec). O-Phosphoseryl-tRNA(Sec) + Selenophosphoric acid + H2O <=> L-Selenocysteinyl-tRNA(Sec) + 2 Orthophosphate (R08224, EC 2.9.1.2). Catalysed by O-phospho-L-seryl-tRNASec:L-selenocysteinyl-tRNA synthase: MS3_00008265.

## Other genes on the map
* tRNA-Ile: tRNA-Ile [K14227]
